Organism: Gordonia araii NBRC 100433. Proteins placed by automatic annotation (unreviewed entries).

Sub-pathway: L-seryl-tRNA(Sec) from L-serine and tRNA(Sec)
Step 1 of 1: serine--tRNA ligase (EC 6.1.1.11). Genes: serS (GOARA_048_00660, G7H1Y9)
  tRNA(Ser) + L-serine + ATP = L-seryl-tRNA(Ser) + AMP + diphosphate + H(+) [RHEA:12292]
  tRNA(Sec) + L-serine + ATP = L-seryl-tRNA(Sec) + AMP + diphosphate + H(+) [RHEA:42580]

Pathway: selenocysteinyl-tRNA(Sec) biosynthesis (aminoacyl-trna biosynthesis) in Gordonia araii NBRC 100433.
